EMBL GEMs Komagataeibacter hansenii ATCC 23769: Lysine metabolism
Organism: Komagataeibacter hansenii ATCC 23769
16 reactions and 11 genes.
The model file names no subsystems; reactions are grouped by the subsystem or pathway that their identifiers have in BiGG, VMH, KEGG or MetaCyc, so a group may be only a fragment of its pathway.

reaction | equation | compartment | EC | gene rule | PMID
LYSMO: Lysine oxygenase | L-Lysine + O2 → CO2 + H+ + H2O + 5-Aminopentanamide | cytosol | 1.13.12.2 | - | -
APENTAMAH | H2O + 5-Aminopentanamide → 5-Aminopentanoate + Ammonia | cytosol | 3.5.1.30 | WP_040511153.1 | -
APTNAT: 5-aminopentanoate:2-oxoglutarate aminotransferase | 2-Oxoglutarate + 5-Aminopentanoate ⇌ L-Glutamate + 5-Oxopentanoate | cytosol | 2.6.1.48 | WP_003619896.1 | -
AATA: 2 aminoadipate transaminase | L-Glutamate + 2 Oxoadipate ⇌ 2-Oxoglutarate + L 2 Aminoadipate | cytosol | 2.6.1.39 | - | -
OXPTNDH: Glutarate-semialdehyde:NAD+ oxidoreductase | H2O + Nicotinamide adenine dinucleotide + 5-Oxopentanoate → 2 H+ + Nicotinamide adenine dinucleotide - reduced + Glutarate | cytosol | 1.2.1.20 | aldA [WP_003617932_1] or WP_003619683.1 or WP_040510802.1 or WP_080545490.1 | -
GLCOAS: Glutaryl-CoA synthetase | ATP + Coenzyme A + Glutarate → ADP + Phosphate + Glutaryl-CoA | cytosol | 6.2.1.6 | sucD [WP_003618449_1] | -
GLUTCOADHc: Glutaryl-CoA dehydrogenase (citosol) | Flavin adenine dinucleotide oxidized + H+ + Glutaryl-CoA → Crotonoyl-CoA + CO2 + Flavin adenine dinucleotide reduced | cytosol | 1.3.99.7 | - | -
LYSRC: Lysine racemase | L-Lysine ⇌ D-Lysine | cytosol | 5.1.1.9 | - | -
DLYSPYRAT: D Lysinepyruvate aminotransferase | Pyruvate + D-Lysine ⇌ D-Alanine + 6-Amino-2-oxohexanoate | cytosol | - | - | -
AOXHEXCYCL: PPD2CSPp spontaneous cyclization reaction | 6-Amino-2-oxohexanoate ⇌ H2O + Delta1-Piperideine-2-carboxylate | cytosol | - | - | -
1PPDCRc: L PipecolateNADP 2 oxidoreductase | H+ + Nicotinamide adenine dinucleotide phosphate - reduced + Delta1-Piperideine-2-carboxylate → Nicotinamide adenine dinucleotide phosphate + L-Pipecolate | cytosol | 1.5.1.21 | - | -
LPCOXc: L Pipecolateoxygen 1 6 oxidoreductase | O2 + L-Pipecolate → H+ + Hydrogen peroxide + 2,3,4,5-Tetrahydropyridine-2-carboxylate | cytosol | 1.5.3.7 | WP_003621551.1 | -
AADSACYCL: AAPSAS | H+ + H2O + 2,3,4,5-Tetrahydropyridine-2-carboxylate ⇌ L 2 Aminoadipate 6 semialdehyde | cytosol | 1.2.1.31, 1.4.1.18 | - | -
AASAD3: L-aminoadipate-semialdehyde dehydrogenase (NADH) | H2O + Nicotinamide adenine dinucleotide + L 2 Aminoadipate 6 semialdehyde → 2 H+ + Nicotinamide adenine dinucleotide - reduced + L 2 Aminoadipate | cytosol | 1.2.1.31 | amaB [WP_003621549_1] | -
OXOADLR: 2 Oxoadipatelipoamde 2 oxidoreductase decarboxylating and acceptor succinylating | H+ + 2 Oxoadipate + Lipoamide → CO2 + S-Glutaryldihydrolipoamide | cytosol | 1.2.4.2 | WP_003617100.1 | -
GLCOASYNT: Glutaryl CoAdihydrolipoamide S succinyltransferase | Coenzyme A + S-Glutaryldihydrolipoamide → Dihydrolipoamide + Glutaryl-CoA | cytosol | 2.3.1.61 | WP_003617095.1 | -